Organism: Halteria grandinella. Proteins placed by automatic annotation (unreviewed entries).

Member: diphthine methyl ester synthase (EC 2.1.1.314). Genes: FGO68_gene13313 (A0A8J8SZH6)
  2-[(3S)-amino-3-carboxypropyl]-L-histidyl-[translation elongation factor 2] + 4 S-adenosyl-L-methionine = diphthine methyl ester-[translation elongation factor 2] + 4 S-adenosyl-L-homocysteine + 3 H(+) [RHEA:42652]

Pathway: peptidyl-diphthamide biosynthesis (protein modification) in Halteria grandinella.
